Target: Cd7
Organism: Rattus norvegicus (translated from human by orthology)
Identifier: B2RZ54

Regulation collected from pathway and interaction resources:
Sectm1b acts on Cd7 [BioGRID, HINT, HPRD, connectomeDB2020; PMID 10652336, 33961781, 24157461, 24211252]
Tal1 induces transcription of Cd7 [ENCODE-distal, HTRI, HTRIdb, DoRothEA confidence D; PMID 20028976]
Binding partners, no direction known: A6I5C4 [BioGRID, HINT, HPRD; PMID 12594831, 8918688, 33961781]; Lgals1 [HPRD, InnateDB; PMID 10490978]; Snap29 [HINT, HPRD; PMID 11423532, 9852078]